DUMP biosynthesis in Polaromonas naphthalenivorans CJ2

Class: Pyrimidine metabolism. Proteins placed by automatic annotation (unreviewed entries).

Sub-pathway: dUMP from dCTP (dUTP route)
Step 1 of 2: dCTP deaminase (EC 3.5.4.13). Genes: dcd (Pnap_1049, A1VL38)
  dCTP + H2O + H(+) = dUTP + NH4(+) [RHEA:22680]
Step 2 of 2: dUTP diphosphatase (EC 3.6.1.23). Genes: dut (Pnap_1188, A1VLH5)
  dUTP + H2O = dUMP + diphosphate + H(+) [RHEA:10248]
